# SEMA3C
Organism: Sus scrofa

Receptors in cell-cell communication lists:
1. NRP1: listed by ConnectomeDB2025; inferred from the human pair; PMID 26053665, 26194913, 9331348, 9883722
2. NRP2: listed by ConnectomeDB2025; inferred from the human pair; PMID 10196546, 9331348
3. PLXNA4: listed by ConnectomeDB2025; inferred from the human pair; PMID 29661844
4. PLXNB1: listed by ConnectomeDB2025; inferred from the human pair; PMID 29348142
5. PLXND1: listed by ConnectomeDB2025; inferred from the human pair; PMID 15239958, 26194913